Organism: Bos taurus

Inferred computationally, by protein orthology, from the curated human pathway; names of forms and residue numbers follow that pathway's proteins.

Steps in order:

1. D-loop extension by DNA polymerases
dNTP + D-Loop:p-MRN:p-S1981,Ac-K3016-ATM:KAT5:EXO1,DNA2:BLM,WRN:p-S990,Ac-K1249-BRIP1:p-BRCA1-C complex:PALB2:p-T3387-BRCA2:SEM1:p-T309-RAD51:RAD51AP1:CX3 complex → PPi + Extended D-Loop:p-MRN:p-S1981,Ac-K3016-ATM:KAT5:EXO1,DNA2:BLM,WRN:p-S990,Ac-K1249-BRIP1:p-BRCA1-C complex:PALB2:p-T3387-BRCA2:SEM1:p-T309-RAD51:RAD51AP1:CX3 complex
Compartment: nucleoplasm
Enzyme or catalyst: PCNA:POLD,POLE,POLH,POLK:RPA:RFC, DNA-directed DNA polymerase activity (EC 2.7.7.7)
Where:
  dNTP = 2'-deoxyribonucleoside triphosphate
  D-Loop:p-MRN:p-S1981,Ac-K3016-ATM:KAT5:EXO1,DNA2:BLM,WRN:p-S990,Ac-K1249-BRIP1:p-BRCA1-C complex:PALB2:p-T3387-BRCA2:SEM1:p-T309-RAD51:RAD51AP1:CX3 complex = complex of CX3 complex, D-Loop:p-MRN:p-S1981,Ac-K3016-ATM:KAT5:EXO1,DNA2:BLM,WRN:p-S990,Ac-K1249-BRIP1:p-BRCA1-C complex:PALB2:p-T3387-BRCA2:SEM1:p-T309-RAD51:RAD51AP1
  CX3 complex = complex of RAD51C, XRCC3
  D-Loop:p-MRN:p-S1981,Ac-K3016-ATM:KAT5:EXO1,DNA2:BLM,WRN:p-S990,Ac-K1249-BRIP1:p-BRCA1-C complex:PALB2:p-T3387-BRCA2:SEM1:p-T309-RAD51:RAD51AP1 = complex of phospho-BRIP1, EXO1,DNA2:BLM,WRN, phospho-ATM, KAT5, D-Loop, BCDX2 complex, BRCA1-C complex:PALB2:p-T3387-BRCA2:SEM1:p-T309-RAD51:RAD51AP1, p-MRN
  phospho-BRIP1: with O-phospho-L-serine at 990, N6-acetyl-L-lysine at 1249
  EXO1,DNA2:BLM,WRN = any of DNA2:BLM:TOP3A:RMI1:RMI2, EXO1:BLM,WRN, DNA2:WRN
  DNA2:BLM:TOP3A:RMI1:RMI2 = complex of BLM:TOP3A:RMI1:RMI2, DNA2
  BLM:TOP3A:RMI1:RMI2 = complex of TOP3A, RMI1, RMI2, BLM
  EXO1:BLM,WRN = complex of BLM,WRN, EXO1
  BLM,WRN = any of BLM, WRN
  DNA2:WRN = complex of WRN, DNA2
  phospho-ATM: with O-phospho-L-serine at 1981, N6-acetyl-L-lysine at 3016
  BCDX2 complex = complex of RAD51B, RAD51C, F6RZR1, RAD51D
  BRCA1-C complex:PALB2:p-T3387-BRCA2:SEM1:p-T309-RAD51:RAD51AP1 = complex of SEM1:p-T3387-BRCA2:p-T309-RAD51 complex, RAD51AP1, PALB2, BRCA1-C complex
  SEM1:p-T3387-BRCA2:p-T309-RAD51 complex = complex of 6 p-T309-RAD51, p-T3387-BRCA2:SEM1
  p-T309-RAD51: with O-phospho-L-threonine at 309
  p-T3387-BRCA2:SEM1 = complex of phospho-BRCA2, Ghost homologue of SEM1
  phospho-BRCA2: with O-phospho-L-threonine at 3387
  BRCA1-C complex = complex of p-5S-BRCA1:p-2T-BARD1, p-S327,T847,T859-RBBP8 homotetramer
  p-5S-BRCA1:p-2T-BARD1 = any of p-5S-BRCA1:p-2T-BARD1, K6PolyUb,p-5S-BRCA1:K6PolyUb,p-2T-BARD1
  K6PolyUb,p-5S-BRCA1:K6PolyUb,p-2T-BARD1 = complex of phospho-BRCA1 {O-phospho-L-serine at 988, O-phospho-L-serine at 1387, O-phospho-L-serine at 1423, O-phospho-L-serine at 1457, O-phospho-L-serine at 1524, ubiquitinylated lysine}, phospho-BARD1 {ubiquitinylated lysine, O-phospho-L-threonine at 714, O-phospho-L-threonine at 734}
  p-S327,T847,T859-RBBP8 homotetramer = complex of 4 phospho-RBBP8 {O-phospho-L-serine at 327, O-phospho-L-threonine at 847, O-phospho-L-threonine at 859}
  p-MRN = complex of MRE11, phospho-NBN, RAD50
  phospho-NBN: with O-phospho-L-serine at 343
  Extended D-Loop:p-MRN:p-S1981,Ac-K3016-ATM:KAT5:EXO1,DNA2:BLM,WRN:p-S990,Ac-K1249-BRIP1:p-BRCA1-C complex:PALB2:p-T3387-BRCA2:SEM1:p-T309-RAD51:RAD51AP1:CX3 complex = complex of CX3 complex, Extended D-Loop:p-MRN:p-S1981,Ac-K3016-ATM:KAT5:EXO1,DNA2:BLM,WRN:p-S990,Ac-K1249-BRIP1:p-BRCA1-C complex:PALB2:p-T3387-BRCA2:SEM1:p-T309-RAD51:RAD51AP1
  Extended D-Loop:p-MRN:p-S1981,Ac-K3016-ATM:KAT5:EXO1,DNA2:BLM,WRN:p-S990,Ac-K1249-BRIP1:p-BRCA1-C complex:PALB2:p-T3387-BRCA2:SEM1:p-T309-RAD51:RAD51AP1 = complex of phospho-BRIP1, EXO1,DNA2:BLM,WRN, phospho-ATM, KAT5, BCDX2 complex, BRCA1-C complex:PALB2:p-T3387-BRCA2:SEM1:p-T309-RAD51:RAD51AP1, Extended D-loop, p-MRN
  PCNA:POLD,POLE,POLH,POLK:RPA:RFC = any of PCNA:POLD,POLE:RPA:RFC, MonoUb:K164-PCNA:RPA:RFC:POLH,POLK
  PCNA:POLD,POLE:RPA:RFC = complex of RPA heterotrimer, PCNA homotrimer, POLD,POLE, RFC Heteropentamer
  RPA heterotrimer = complex of RPA2, RPA1, RPA3
  PCNA homotrimer = complex of 3 PCNA
  POLD,POLE = any of DNA Polymerase delta tetramer, DNA polymerase epsilon
  DNA Polymerase delta tetramer = complex of POLD3, POLD4, POLD2, POLD1
  DNA polymerase epsilon = complex of POLE, POLE3, POLE4, POLE2
  RFC Heteropentamer = complex of RFC5, RFC3, RFC2, RFC4, RFC1
  MonoUb:K164-PCNA:RPA:RFC:POLH,POLK = complex of POLH,POLK, MonoUb:K164-PCNA:RPA:RFC
  POLH,POLK = any of POLH, POLK
  MonoUb:K164-PCNA:RPA:RFC = complex of MonoUb:K164-PCNA homotrimer, RPA heterotrimer, RFC Heteropentamer
  MonoUb:K164-PCNA homotrimer = complex of MonoUb:K164-PCNA, 2 PCNA
  MonoUb:K164-PCNA = complex of Ubiquitin, MonoUb-K164-PCNA
  Ubiquitin = any of UBB(1-76), UBA52(1-76), RPS27A(1-76), UBC(1-76)
  MonoUb-K164-PCNA: with ubiquitinylated lysine at 164
References, PMID: 10801132, 11006276, 15916957, 19941829, 24485656, 23731732, 19074197, 23686288, 10856253, 16337601
Follows, from another pathway: CX3 complex binds D-loop structures
Followed by: Resolution of D-Loop Structures
Leads on, in another pathway, to: Ligation of DNA and formation of Holliday structures following repair synthesis; MUS81:EME1,EME2 cleaves D-loop

Genes (sub-pathways included) (57): ATM, BARD1, BLM, BRCA1, BRCA2, BRIP1, DNA2, E1B8J2, EME2, EXO1, F6RZR1, FIGNL1, FIRRM, G3N153, GEN1, KAT5, MRE11, NBN, PALB2, PCNA, POLD1, POLD2, POLD3, POLD4, POLE, POLE2, POLE3, POLE4, POLH, POLK, RAD50, RAD51, RAD51AP1, RAD51B, RAD51C, RAD51D, RBBP8, RFC1, RFC2, RFC3, RFC4, RFC5, RMI1, RMI2, RPA1, RPA2, RPA3, RPS27A, SLX1A, SLX4, SPIDR, TOP3A, UBA52, UBB, UBC, WRN, XRCC3

Name of the pathway: HDR through Homologous Recombination (HRR)
Reactome R-BTA-5685942

Part of: HDR through Homologous Recombination (HRR) or Single Strand Annealing (SSA)
Child pathways:
- Resolution of D-Loop Structures
- Homologous DNA Pairing and Strand Exchange

References, PMID: 20965415